Toll-like receptor signaling pathway - Osmia bicornis bicornis (red mason bee)
KEGG pathway obb04620
Organism: Osmia bicornis bicornis (red mason bee) (Eukaryotes > Animals > Insects > Hymenoptera)
The steps and any description are KEGG's general ones. This genome's genes are matched to them by orthology.
Class: Organismal Systems > Immune system

## Interactions and regulation (reference wiring, genes placed by orthology)
  Key: -> activation, -| inhibition, => induced expression, =| repressed expression, --- binding, -+- dissociation, ..> indirect effect, -/- lost interaction, ... state change.
  Rac1/Mtl/114880697 [RAC1] -> Pi3K92E/Pi3K21B
  Pi3K92E/Pi3K21B -> Akt (indirect effect)
  Akt -> Rel/114882989 [NFKB1] (indirect effect)
  Myd88 -> Fadd; the complex of pll + tub
  Fadd -> Dredd
  the complex of pll + tub -> 114881674 [TRAF6]
  114881674 [TRAF6] -> Tak1
  Tak1 -> lic; Mkk4/114873219 [MAP2K7] (phosphorylation)
  Mkk4/114873219 [MAP2K7] phosphorylates bsk
  bsk phosphorylates Jra
  lic phosphorylates 114879935 [P38]
  114879935 [P38] -> Jra
  Myd88 -> 114881674 [TRAF6]
  114877462 [MAP3K7IP1] --- Tab2; Tak1
  IKKbeta -> Rel/114882989 [NFKB1]
  cact -| Rel/114882989 [NFKB1]
  114881674 [TRAF6] -> Tak1
  Dsor1 phosphorylates rl
  rl -> Jra
  Myd88 -> pll
  tub --- 114881674 [TRAF6]
  tub -> pll (phosphorylation)

## Genes
  Rac1 (114873412): ras-related protein Rac1 [K04392]
  Mtl (114878069): ras-related C3 botulinum toxin substrate 1 [K04392]
  114880697: ras-like GTP-binding protein RhoL isoform X1 [K04392]
  Pi3K92E (114875937): phosphatidylinositol 4,5-bisphosphate 3-kinase catalytic subunit delta isoform [K00922; EC 2.7.1.153]
  Pi3K21B (114871807): uncharacterized protein LOC114871807 isoform X1 [K02649]
  Akt (114878601): RAC serine/threonine-protein kinase [K04456; EC 2.7.11.1]
  114880080: toll-interacting protein B-like [K05402]
  Myd88 (114873221): myeloid differentiation primary response protein MyD88 isoform X1 [K04729]
  Fadd (114874892): fas-associated death domain protein isoform X1 [K02373]
  Dredd (114878450): caspase-8-like isoform X1 [K04398; EC 3.4.22.61]
  tub (114880216): uncharacterized protein LOC114880216 [K04733; EC 2.7.11.1]
  pll (114874825): serine/threonine-protein kinase pelle isoform X1 [K04730; EC 2.7.11.1]
  114881674: TNF receptor-associated factor 6-like isoform X1 [K03175; EC 2.3.2.27]
  114877462: TGF-beta-activated kinase 1 and MAP3K7-binding protein 1-like [K04403]
  Tab2 (114879681): mucin-2-like isoform X1 [K04404]
  Tak1 (114873005): mitogen-activated protein kinase kinase kinase 7 [K04427; EC 2.7.11.25]
  IKKbeta (114871896): inhibitor of nuclear factor kappa-B kinase subunit alpha-like isoform X1 [K04467; EC 2.7.11.10]
  cact (114877652): NF-kappa-B inhibitor cactus [K04734]
  114882989: nuclear factor NF-kappa-B p105 subunit-like isoform X1 [K02580]
  Rel (114883007): nuclear factor NF-kappa-B p105 subunit-like isoform X1 [K02580]
  Dsor1 (114879602): dual specificity mitogen-activated protein kinase kinase dSOR1 [K04368; EC 2.7.12.2]
  rl (114873233): mitogen-activated protein kinase 1 isoform X1 [K04371; EC 2.7.11.24]
  lic (114874246): dual specificity mitogen-activated protein kinase kinase 6 [K04432; EC 2.7.12.2]
  Mkk4 (114875157): dual specificity mitogen-activated protein kinase kinase 4 [K04430; EC 2.7.12.2]
  114873219: dual specificity mitogen-activated protein kinase kinase hemipterous-like [K04431; EC 2.7.12.2]
  114879935: mitogen-activated protein kinase p38b-like isoform X1 [K04441; EC 2.7.11.24]
  bsk (114877625): stress-activated protein kinase JNK [K04440; EC 2.7.11.24]
  Jra (114875381): transcription factor AP-1 [K04448]
  IKKepsilon (114871063): inhibitor of nuclear factor kappa-B kinase subunit epsilon [K05410; EC 2.7.11.10]
